Organism: Erwinia tasmaniensis Et1/99. Proteins placed by automatic annotation (unreviewed entries).

Member. Genes: pspT (ETA_29180, B2VDC6)
  apo-[peptidyl-carrier protein] + CoA = holo-[peptidyl-carrier protein] + adenosine 3',5'-bisphosphate + H(+) [RHEA:46228]
  apo-[aryl-carrier protein] + CoA = holo-[aryl-carrier protein] + adenosine 3',5'-bisphosphate + H(+) [RHEA:48404]

Pathway: enterobactin biosynthesis (siderophore biosynthesis) in Erwinia tasmaniensis Et1/99.
